Pathway: Selenocompound metabolism - Paenibacillus thiaminolyticus
KEGG pathway pthi00450
Organism: Paenibacillus thiaminolyticus (Prokaryotes > Bacteria > Bacilli > Paenibacillus)
Projected from a reference pathway through KEGG orthologs, so not all of it need apply to this organism.
Only part of this genome's gene assignments is listed here.
Class: Metabolism > Metabolism of other amino acids

Reactions:
  L-Selenocysteine => L-Alanine + Hydrogen selenide. L-Selenocysteine + Reduced acceptor <=> Hydrogen selenide + L-Alanine + Acceptor (R03599, EC 4.4.1.16). Catalysed by cysteine desulfurase / selenocysteine lyase: NDS46_21675.
  Hydrogen selenide => Selenophosphoric acid. ATP + Hydrogen selenide + H2O <=> AMP + Selenophosphoric acid + Orthophosphate (R03595, EC 2.7.9.3). Catalysed by selenide, water dikinase: selD (NDS46_22935).
  L-Seryl-tRNA(Sec) + Selenophosphoric acid => L-Selenocysteinyl-tRNA(Sec). L-Seryl-tRNA(Sec) + Selenophosphoric acid <=> L-Selenocysteinyl-tRNA(Sec) + Orthophosphate (R08219, EC 2.9.1.1). Catalysed by L-seryl-tRNA(Ser) seleniumtransferase: NDS46_20500.
  Selenate => Adenylyl selenate. ATP + Selenate <=> Diphosphate + Adenylyl selenate (R04929, EC 2.7.7.4). Catalysed by sulfate adenylyltransferase: sat (NDS46_26470).
  L-Selenocysteine => L-Selenocystathionine. O-Phosphorylhomoserine + L-Selenocysteine <=> L-Selenocystathionine + Orthophosphate (R04944, EC 2.5.1.48). Catalysed by cystathionine gamma-synthase: NDS46_22275.
  L-Selenocystathionine => Selenohomocysteine. L-Selenocystathionine + H2O <=> Selenohomocysteine + Ammonia + Pyruvate (R04941, EC 4.4.1.13). Catalysed by cysteine-S-conjugate beta-lyase: NDS46_22270; cysteine-S-conjugate beta-lyase: NDS46_16855.
  Selenohomocysteine => L-Selenomethionine. Selenohomocysteine + 5-Methyltetrahydropteroyltri-L-glutamate <=> L-Selenomethionine + Tetrahydropteroyltri-L-glutamate (R09365, EC 2.1.1.13, 2.1.1.14). Catalysed by 5-methyltetrahydrofolate--homocysteine methyltransferase: metH (NDS46_17155); 5-methyltetrahydropteroyltriglutamate--homocysteine methyltransferase: metE (NDS46_11215); methionine synthase / methylenetetrahydrofolate reductase (NADH): NDS46_09930.
  L-Selenomethionine => Selenomethionyl-tRNA(Met). ATP + L-Selenomethionine + tRNA(Met) <=> AMP + Diphosphate + Selenomethionyl-tRNA(Met) (R04773, EC 6.1.1.10). Catalysed by methionyl-tRNA synthetase: metG (NDS46_18610).
  L-Selenocysteine => L-Selenocystathionine. O-Succinyl-L-homoserine + L-Selenocysteine <=> L-Selenocystathionine + Succinate (R04946, EC 2.5.1.48). Catalysed by cystathionine gamma-synthase: NDS46_22275.
  Selenite => Hydrogen selenide. Hydrogen selenide + 3 NADP+ + 3 H2O <=> Selenite + 3 NADPH + 5 H+ (R03596, EC 1.8.1.9). Catalysed by thioredoxin reductase (NADPH): trxB (NDS46_01015), trxB (NDS46_12055), NDS46_15480.
  Methylselenic acid => Methaneselenol. 2 NADPH + 2 H+ + Methylselenic acid <=> 2 NADP+ + 2 H2O + Methaneselenol (R09372, EC 1.8.1.9). Catalysed by thioredoxin reductase (NADPH): trxB, NDS46_15480.
